Pathway: Mannose type O-glycan biosynthesis - Varibaculum cambriense
KEGG pathway vcb00515
Organism: Varibaculum cambriense (Prokaryotes > Bacteria > Actinomycetota > Varibaculum)
Genes are placed on KEGG's reference pathway by orthology. The organism may not use every step.
Class: Metabolism > Glycan biosynthesis and metabolism

Biosynthesis of mammalian O-mannosyl glycans is initiated by the transfer of mannose from mannose-P-Dol to serine or threonine residue, followed by extensions with N-acetylglucosamine (GlcNAc) and galactose (Gal) to generate core M1, M2 and M3 glycans. Core M1 and M2 glycans can then be further attached by fucose residues, sialic acid terminals and sulfatded glucuroinc acid terminals. Core M3 glycan is involved in the synthesis of alpha-dystroglycan, a heavily glycosylated protein found in muscle and brain tissues. Core M3 glycan contains a tandem repeat of ribitol 5-phosphate (Rbo5P) and -alpha3-GlcA-beta3-Xyl- repeating structures. Defects of genes encoding core glycans and modified core M3 glycans are associated with various congenital diseases, such as muscular dystrophies caused by reduced O-mannosylation of alpha-dystroglycan in skeletal muscles.

Reactions
* Dolichyl phosphate D-mannose + [Protein]-L-serine => (Man)1 (Ser/Thr)1. Dolichyl phosphate D-mannose + [Protein]-L-serine <=> Dolichyl phosphate + G13027 (R07620, EC 2.4.1.109). Catalysed by dolichyl-phosphate-mannose-protein mannosyltransferase: CYK25_000905.
